Trehalose Degradation I (Low Osmolarity) (SMP0348395, PW354164)

Organism: Subdoligranulum variabile DSM 15176
Category: Metabolite Pathway / Metabolic
Propagated by homology from SMP0002109

Description:
In E.coli, trehalose can be only synthesized with high osmolarity, and if the osmolarity is low, then the source of trehalose can be only obtained from external via transportation with trehalose PTS permease. However, sugar can be degraded with both low or high osmolarity in E.coli. Glucokinase can phosphorylate free gluocose into glucose-6-phosphate and both glucose-6-phosphate moieties enter glycolysis.

Proteins:
Alpha amylase, catalytic domain protein; Phosphocarrier protein HPr

Genes in the diagram:
SUBVAR_05354

Compounds and other labels in the diagram:
Adenosine diphosphate; Adenosine triphosphate; Glucose 6-phosphate; Hydrogen Ion; Water; α,α-trehalose; α,α-Trehalose 6-phosphate; β-D-Glucopyranuronic acid; β-D-Glucose 6-phosphate

Reactions among these elements:
1. β-D-Glucose 6-phosphate => Glucose 6-phosphate